Organism: Mycobacterium intermedium. Proteins placed by automatic annotation (unreviewed entries).

Sub-pathway: phosphatidylethanolamine from CDP-diacylglycerol
Step 2 of 2: phosphatidylserine decarboxylase (EC 4.1.1.65). Genes: psd (BST27_24565, A0A1E3S6F9)
  a 1,2-diacyl-sn-glycero-3-phospho-L-serine + H(+) = a 1,2-diacyl-sn-glycero-3-phosphoethanolamine + CO2 [RHEA:20828]

Pathway: phosphatidylethanolamine biosynthesis (phospholipid metabolism) in Mycobacterium intermedium.
